Vesicle trafficking > endocytic trafficking > ESCRT-mediated sorting > ESCRT-III complex > associated component VPS46/CHMP1
Eragrostis curvula, MapMan bin assignment (PLAZA 5.0)

Identifier: 22.4.1.3.5
Parent bin: Vesicle trafficking > endocytic trafficking > ESCRT-mediated sorting > ESCRT-III complex

Genes assigned to this bin (1):
- EJB05_41675
